MapMan bin: RNA biosynthesis > transcriptional regulation > AP2/ERF  transcription factor superfamily > transcription factor (DREB)
Species: Magnolia biondii
Database: MapMan bin assignment (PLAZA 5.0)
Identifier: 15.5.7.2
Parent bin: RNA biosynthesis > transcriptional regulation > AP2/ERF  transcription factor superfamily

Genes assigned to this bin (44):
- MBI01_g05847_MAGBIO
- MBI01_g22464_MAGBIO
- MBI01_g24462_MAGBIO
- MBI02_g36656_MAGBIO
- MBI03_g28425_MAGBIO
- MBI03_g28430_MAGBIO
- MBI03_g36665_MAGBIO
- MBI03_g39995_MAGBIO
- MBI04_g09532_MAGBIO
- MBI04_g14405_MAGBIO
- MBI04_g18040_MAGBIO
- MBI04_g18041_MAGBIO
- MBI04_g18042_MAGBIO
- MBI04_g27059_MAGBIO
- MBI04_g37685_MAGBIO
- MBI04_g41030_MAGBIO
- MBI04_g41032_MAGBIO
- MBI04_g42597_MAGBIO
- MBI04_g45828_MAGBIO
- MBI04_g45832_MAGBIO
- MBI05_g32461_MAGBIO
- MBI06_g05047_MAGBIO
- MBI06_g10865_MAGBIO
- MBI06_g21942_MAGBIO
- MBI06_g35695_MAGBIO
- MBI07_g21061_MAGBIO
- MBI07_g24859_MAGBIO
- MBI07_g27255_MAGBIO
- MBI07_g29093_MAGBIO
- MBI07_g38449_MAGBIO
- MBI11_g00137_MAGBIO
- MBI12_g11811_MAGBIO
- MBI12_g25030_MAGBIO
- MBI12_g35623_MAGBIO
- MBI13_g01708_MAGBIO
- MBI13_g33576_MAGBIO
- MBI15_g04256_MAGBIO
- MBI15_g23573_MAGBIO
- MBI15_g38242_MAGBIO
- MBI16_g25494_MAGBIO
- MBI17_g19526_MAGBIO
- MBI17_g42660_MAGBIO
- MBI19_g29879_MAGBIO
- MBI19_g37506_MAGBIO
